Organism: Salisediminibacterium beveridgei. Proteins placed by automatic annotation (unreviewed entries).

Sub-pathway: formate from pyruvate
Step 1 of 1: formate C-acetyltransferase (EC 2.3.1.54). Genes: pflB (BBEV_1597, A0A1D7QVG9)
  formate + acetyl-CoA = pyruvate + CoA [RHEA:11844]

Pathway: pyruvate fermentation (fermentation) in Salisediminibacterium beveridgei.
